# Secondary metabolism > phenolics > flavonoid biosynthesis > flavonols > flavonol synthase

Organism: Oryza alta
Source: MapMan bin assignment (PLAZA 5.0)

Genes assigned to this bin (2):
- GWHGAZTO020975
- GWHGAZTO072584

Identifier: 9.2.2.6.1
Parent bin: Secondary metabolism > phenolics > flavonoid biosynthesis > flavonols
